(S)-allantoin degradation in Palleronia sediminis

Class: Nitrogen metabolism. Proteins placed by automatic annotation (unreviewed entries).

Member: ureidoglycolate lyase (EC 4.3.2.3). Genes: allA (E2L08_13240, A0A4R6A1J8)
  (S)-ureidoglycolate = urea + glyoxylate [RHEA:11304]
